Gut microbiome atlas model msp_0721: Tryptophan metabolism
Organism: unclassified Bacteroides (metagenomic species pangenome msp_0721)
5 reactions.
The model file names no subsystems; reactions are grouped by the subsystem or pathway that their identifiers have in BiGG, VMH, KEGG or MetaCyc, so a group may be only a fragment of its pathway.

- H2O + L-Tryptophan => NH3 + Pyruvate + indol in the cytosol. L-Tryotophan indole-lyase (deaminating) (EC 4.1.99.1), no gene assigned.
- H2O + NAD + Indoleacetaldehyde => NADH + 2 H+ + Indoleacetate in the cytosol. Indole-3-acetaldehyde:NAD+ oxidoreductase (EC 1.2.1.3), no gene assigned.
- 2 H+ + 2-Amino-3-carboxymuconate semialdehyde <=> CO2 + 2-Aminomuconate semialdehyde in the cytosol. 2-Amino-3-carboxymuconate semialdehyde carboxy-lyase (EC 4.1.1.45), no gene assigned.
- H2O + NAD + 5-Hydroxyindoleacetaldehyde => NADH + 2 H+ + 5-Hydroxyindoleacetate in the cytosol. 5-Hydroxyindoleacetaldehyde:NAD+ oxidoreductase (EC 1.2.1.3), no gene assigned.
- 4 O2 + 2 3-Hydroxyanthranilate => 2 H2O2 + 2 O2- + Cinnavalininate in the cytosol. Hydorogen-peroxide:hydrogen-peroxide oxidoreductase (EC 1.11.1.6), no gene assigned.